1-deoxy-D-xylulose 5-phosphate biosynthesis in Spiroplasma litorale

Class: Metabolic intermediate biosynthesis. Proteins placed by automatic annotation (unreviewed entries).

Other members. Genes: dxs (SLITO_v1c04810, A0A0K1W1D2)
